Pyridoxal phosphate biosynthesis in Cognaticolwellia beringensis NB097-1

Genome GCF_002076895.1 (Gammaproteobacteria); 5 of 8 orthologous groups present.

- PdxB, 4-phosphoerythronate dehydrogenase (COG1052; EC 1.1.1.290): B5D82_RS11815 (WP_081151760.1, 317 aa)
- dxs, Deoxyxylulose-5-phosphate synthase (COG1154; EC 2.2.1.7): B5D82_RS00970 (WP_081148497.1, 628 aa)
- pdxA, 4-hydroxy-L-threonine phosphate dehydrogenase PdxA (COG1995; EC 1.1.1.262): B5D82_RS01360 (WP_094122752.1, 337 aa)
- pdxJ, Pyridoxine 5'-phosphate synthase PdxJ (COG0854; EC 2.6.99.2): B5D82_RS11985 (WP_081151812.1, 245 aa)
- pdxH, Pyridoxine/pyridoxamine 5'-phosphate oxidase (COG0259; EC 1.4.3.5): B5D82_RS02940 (WP_081149118.1, 217 aa)
Not found in this genome: pdxK (COG2240), SNZ1 (COG0214), SNZ2 (COG0311)
